Naphthalene degradation - Pseudolysobacter antarcticus
KEGG pathway xbc00626
Organism: Pseudolysobacter antarcticus (Prokaryotes > Bacteria > other Gammaproteobacteria > Pseudolysobacter)
Derived from the reference map by orthology, which does not show that the pathway is active here.
Only part of this genome's gene assignments is listed here.
Class: Metabolism > Xenobiotics biodegradation and metabolism

## Reactions
- 1-Hydroxymethylnaphthalene => 1-Naphthaldehyde. 1-Hydroxymethylnaphthalene + NAD+ <=> 1-Naphthaldehyde + NADH + H+ (R06917, EC 1.1.1.1). Catalysed by S-(hydroxymethyl)glutathione dehydrogenase / alcohol dehydrogenase: ELE36_15215.
- (2-Naphthyl)methanol => 2-Naphthaldehyde. (2-Naphthyl)methanol + NAD+ <=> 2-Naphthaldehyde + NADH + H+ (R06927, EC 1.1.1.1). Catalysed by S-(hydroxymethyl)glutathione dehydrogenase / alcohol dehydrogenase: ELE36_15215.
